Acetyl-CoA biosynthesis in Prolixibacter bellariivorans

Class: Metabolic intermediate biosynthesis. Proteins placed by automatic annotation (unreviewed entries).

Sub-pathway: acetyl-CoA from acetate
Step 1 of 2: acetate kinase (EC 2.7.2.1). Genes: ackA (PbJCM13498_38050, A0A5M4B467), ackA (PbJCM13498_38040, A0A5M4B4X2)
  acetate + ATP = acetyl phosphate + ADP [RHEA:11352]
